Folate transport and metabolism - Garra rufa (doctor fish)
KEGG pathway grf04981
Organism: Garra rufa (doctor fish) (Eukaryotes > Animals > Fishes > Cypriniformes)
The steps and any description are KEGG's general ones. This genome's genes are matched to them by orthology.
Class: Organismal Systems > Digestive system

## Genes
- dhfr (141335407): dihydrofolate reductase [K00287; EC 1.5.1.3]
- 141345766: dihydrofolate reductase [K00287; EC 1.5.1.3]
- mthfd1b (141295814): (RefSeq) C-1-tetrahydrofolate synthase, cytoplasmic [K00288; EC 1.5.1.5, 3.5.4.9, 6.3.4.3]
- mthfd1a (141348691): (RefSeq) C-1-tetrahydrofolate synthase, cytoplasmic [K00288; EC 1.5.1.5, 3.5.4.9, 6.3.4.3]
- bhmt (141292219): betaine-homocysteine S-methyltransferase [K00544; EC 2.1.1.5]
- 141347408: homocysteine S-methyltransferase [K00547; EC 2.1.1.10]
- mtr (141297600): 5-methyltetrahydrofolate--homocysteine methyltransferase [K00548; EC 2.1.1.13]
- tyms (141332306): thymidylate synthase [K00560; EC 2.1.1.45]
- shmt1 (141333841): glycine hydroxymethyltransferase [K00600; EC 2.1.2.1]
- shmt2 (141346962): glycine hydroxymethyltransferase [K00600; EC 2.1.2.1]
- fpgs (141292302): folylpolyglutamate synthase [K01930; EC 6.3.2.17]
- 141334124: ATP-binding cassette, subfamily C (CFTR/MRP), member 1 [K05665; EC 7.6.2.3]
- abcc1 (141334137): ATP-binding cassette, subfamily C (CFTR/MRP), member 1 [K05665; EC 7.6.2.3]
- abcc6a (141346878): ATP-binding cassette, subfamily C (CFTR/MRP), member 1 [K05665; EC 7.6.2.3]
- abcc2 (141325562): ATP-binding cassette, subfamily C (CFTR/MRP), member 2 [K05666]
- abcc3 (141297927): ATP-binding cassette, subfamily C (CFTR/MRP), member 3 [K05667]
- 141287865: ATP-binding cassette, subfamily C (CFTR/MRP), member 5 [K05668]
- abcc5 (141345625): ATP-binding cassette, subfamily C (CFTR/MRP), member 5 [K05668]
- abcc4 (141346347): ATP-binding cassette, subfamily C (CFTR/MRP), member 4 [K05673]
- 141290725: broad substrate specificity ATP-binding cassette transporter ABCG2-like [K05681]
- 141290900: broad substrate specificity ATP-binding cassette transporter ABCG2-like [K05681]
- 141290923: broad substrate specificity ATP-binding cassette transporter ABCG2-like [K05681]
- 141290941: broad substrate specificity ATP-binding cassette transporter ABCG2-like isoform X1 [K05681]
- abcg2c (141325516): (RefSeq) broad substrate specificity ATP-binding cassette transporter ABCG2c [K05681]
- abcg2b (141336495): (RefSeq) broad substrate specificity ATP-binding cassette transporter ABCG2b [K05681]
- abcg2d (141337067): (RefSeq) broad substrate specificity ATP-binding cassette transporter ABCG2d [K05681]
- slc22a6l (141293061): MFS transporter, OCT family, solute carrier family 22 (organic anion transporter), member 6 [K08203]
- folr (141284538): (RefSeq) folate receptor [K13649]
- slc19a1 (141346998): solute carrier family 19 (folate transporter), member 1 [K14609]
- slc46a1 (141284753): proton-coupled folate transporter isoform X1 [K14613]
- 141296333: proton-coupled folate transporter [K14613]
- mthfr (141286516): methylenetetrahydrofolate reductase (NADPH) [K25004; EC 1.5.1.53]
